A KEGG organism pathway
Organism: Ruania halotolerans (Prokaryotes > Bacteria > Actinomycetota > Ruania)
The steps and any description are KEGG's general ones. This genome's genes are matched to them by orthology.

[Reactions]
* UDP-glucose <=> UDP-glucuronate. UDP-glucose + H2O + 2 NAD+ <=> UDP-glucuronate + 2 NADH + 2 H+ (R00286, EC 1.1.1.22). Catalysed by UDPglucose 6-dehydrogenase: LQF10_05565.
* D-Glucuronate <=> L-Gulonate. L-Gulonate + NADP+ <=> D-Glucuronate + NADPH + H+ (R01481, EC 1.1.1.2). Catalysed by alcohol dehydrogenase (NADP+): LQF10_16360.
* Xylitol <=> D-Xylulose. Xylitol + NAD+ <=> D-Xylulose + NADH + H+ (R01896, EC 1.1.1.14). Catalysed by L-iditol 2-dehydrogenase: LQF10_00440, LQF10_07360, LQF10_19160.
* D-Xylulose <=> D-Xylulose 5-phosphate. ATP + D-Xylulose <=> ADP + D-Xylulose 5-phosphate (R01639, EC 2.7.1.17). Catalysed by xylulokinase: xylB (LQF10_15670).
* D-Glucose 1-phosphate => UDP-glucose. UTP + D-Glucose 1-phosphate <=> Diphosphate + UDP-glucose (R00289, EC 2.7.7.9). Catalysed by UTP--glucose-1-phosphate uridylyltransferase: LQF10_04130.
* D-Glucuronate <=> D-Fructuronate (R01482, EC 5.3.1.12). Catalysed by glucuronate isomerase: uxaC (LQF10_10755).
* D-Fructuronate <=> D-Mannonate. D-Mannonate + NAD+ <=> D-Fructuronate + NADH + H+ (R02454, EC 1.1.1.57). Catalysed by fructuronate reductase: LQF10_10750.
* D-Galacturonate <=> D-Tagaturonate (R01983, EC 5.3.1.12). Catalysed by glucuronate isomerase: uxaC.
* L-Xylulose <=> L-Xylulose 1-phosphate. ATP + L-Xylulose <=> ADP + L-Xylulose 1-phosphate (R01902, EC 2.7.1.5). Catalysed by rhamnulokinase: LQF10_15850.
* L-Xylulose <=> L-Lyxose (R01906, EC 5.3.1.-). Catalysed by L-rhamnose isomerase / sugar isomerase: rhaI (LQF10_15860).
* D-Xylose <=> D-Xylulose (R01432, EC 5.3.1.5). Catalysed by xylose isomerase: xylA (LQF10_15675).
* Xylitol => D-Xylose. Xylitol + Oxygen <=> D-Xylose + Hydrogen peroxide (R07152, EC 1.1.3.41). Catalysed by alditol oxidase: LQF10_14005.
* Links 2-Dehydro-3-deoxy-L-galactonate and (4S)-4,6-Dihydroxy-2,5-dioxohexanoate. 2-Dehydro-3-deoxy-L-galactonate + NAD+ <=> (4S)-4,6-Dihydroxy-2,5-dioxohexanoate + NADH + H+ (R11035, EC 1.1.1.389). Catalysed by 2-dehydro-3-deoxy-L-galactonate 5-dehydrogenase: LQF10_04485.
* 5-Dehydro-4-deoxy-D-glucuronate <=> (4S)-4,6-Dihydroxy-2,5-dioxohexanoate (R04383, EC 5.3.1.17). Catalysed by 4-deoxy-L-threo-5-hexosulose-uronate ketol-isomerase: kduI (LQF10_07485).
* 4-Deoxy-L-threo-hex-4-enopyranuronate <=> 5-Dehydro-4-deoxy-D-glucuronate (R13196, EC 4.2.99.25). Catalysed by unsaturated pyranuronate lyase: LQF10_12660.
* 2-Dehydro-3-deoxy-D-gluconate <=> (4S)-4,6-Dihydroxy-2,5-dioxohexanoate. 2-Dehydro-3-deoxy-D-gluconate + NAD+ <=> (4S)-4,6-Dihydroxy-2,5-dioxohexanoate + NADH + H+ (R01542, EC 1.1.1.127). Catalysed by 2-dehydro-3-deoxy-D-gluconate 5-dehydrogenase: LQF10_04480, LQF10_07490.
* D-Ribulose 5-phosphate <=> D-Xylulose 5-phosphate (R01529, EC 5.1.3.1). Catalysed by ribulose-phosphate 3-epimerase: rpe (LQF10_09410).
* D-Ribulose <=> D-Ribulose 5-phosphate. ATP + D-Ribulose <=> ADP + D-Ribulose 5-phosphate (R01526, EC 2.7.1.16). Catalysed by L-ribulokinase: araB (LQF10_15965).
* L-Arabinose <=> L-Ribulose (R01761, EC 5.3.1.4). Catalysed by L-arabinose isomerase: araA (LQF10_15955).
* L-Ribulose <=> L-Ribulose 5-phosphate. ATP + L-Ribulose <=> ADP + L-Ribulose 5-phosphate (R02439, EC 2.7.1.16). Catalysed by L-ribulokinase: araB.
* L-Ribulose 5-phosphate <=> D-Xylulose 5-phosphate (R05850, EC 5.1.3.4). Catalysed by L-ribulose-5-phosphate 4-epimerase: LQF10_15960.

[Compounds on the reference map, across all species]
Pyruvate; 2-Oxoglutarate; UDP-glucose; D-Glucose 1-phosphate; Glycerone phosphate; Glycerol; UDP-glucuronate; D-Xylose; D-Glucuronate; D-Ribulose 5-phosphate; 2-Dehydro-3-deoxy-D-gluconate; D-Arabinose; D-Xylulose 5-phosphate; L-Arabinose; Glycolaldehyde; D-Ribulose; D-Xylulose; L-Xylulose; D-Galacturonate; Xylitol; 2,5-Dioxopentanoate; Pectate; Ribitol; D-Lyxose; D-Xylonate; L-Ribulose; D-Mannonate; L-Arabitol; D-Tagaturonate; 3-Dehydro-L-gulonate; Pectin; CDP-ribitol; L-Gulonate; D-Altronate; D-Fructuronate; D-Ribitol 5-phosphate; L-Ribulose 5-phosphate; L-Lyxose; D-Arabitol; D-Xylonolactone; Digalacturonate; L-Glyceraldehyde; D-Xylono-1,4-lactone; beta-D-Glucuronoside; L-Xylulose 5-phosphate; 2-Dehydro-3-deoxy-D-xylonate; 5-Dehydro-4-deoxy-D-glucuronate; (4S)-4,6-Dihydroxy-2,5-dioxohexanoate; (4R,5S)-4,5,6-Trihydroxy-2,3-dioxohexanoate; D-Glucuronate 1-phosphate; L-Xylonate; L-Lyxonate; 4-(4-Deoxy-alpha-D-gluc-4-enuronosyl)-D-galacturonate; L-Xylulose 1-phosphate; 3-Dehydro-L-gulonate 6-phosphate; L-Galactonate; 2-Dehydro-3-deoxy-L-galactonate; 3,6-Anhydro-alpha-L-galactopyranose; 3,6-Anhydro-L-galactonate; D-Ribulose 1-phosphate; 4-Deoxy-L-threo-hex-4-enopyranuronate

Name of this pathway: Pentose and glucuronate interconversions - Ruania halotolerans
KEGG pathway rhal00040
Class: Metabolism > Carbohydrate metabolism

[Related pathways]
* Glycolysis / Gluconeogenesis; Citrate cycle (TCA cycle); Pentose phosphate pathway; Galactose metabolism; Ascorbate and aldarate metabolism; Amino sugar and nucleotide sugar metabolism; Glycerolipid metabolism; Inositol phosphate metabolism; Riboflavin metabolism
